One subsystem of 16bestgem Chordaria linearis, a genome-scale metabolic model of Chordaria linearis: 3 reactions and 6 genes.

reaction | equation | compartment | EC | gene rule | PMID
RXN-22366 | ATP [cytosol] + an arsenite-[ArsD arsenite metallochaperone] complex [cytosol] + 4 H2O [cytosol] → ADP [cytosol] + phosphate [cytosol] + arsenous acid [extracellular] + an [ArsD arsenite metallochaperone] [cytosol] + H+ [cytosol] | several | - | (C_linearis_contig32_8515_1) or (C_linearis_contig23_5822_1) or (C_linearis_contig8_15583_1) | -
arsenate reductase (glutaredoxin) | arsenate + glutathione + a reduced glutaredoxin + 2 H+ → arsenous acid + a [glutaredoxin]-glutathione disulfide + H2O | cytosol | - | (C_linearis_contig87_16276_1) or (C_linearis_contig91_16803_1) or (C_linearis_contig3_7809_1) | -
RXN-21019 | arsenous acid + 3 glutathione → arsenic triglutathione + 3 H2O | cytosol | - | - | -

Genes: C_linearis_contig32_8515_1, C_linearis_contig23_5822_1, C_linearis_contig8_15583_1, C_linearis_contig87_16276_1, C_linearis_contig91_16803_1, C_linearis_contig3_7809_1

Subsystem: arsenate detoxification I